One subsystem of EMBL GEMs Weissella oryzae SG25, a genome-scale metabolic model of Weissella oryzae SG25: 3 reactions and 3 genes.
The model file names no subsystems; reactions are grouped by the subsystem or pathway that their identifiers have in BiGG, VMH, KEGG or MetaCyc, so a group may be only a fragment of its pathway.

- AMP + Inorganic triphosphate ⇌ ADP + Diphosphate in the cytosol. Adenylate kinase (Inorganic triphosphate) (EC 2.7.4.3), encoded by WP_027698110.1.
- ATP + Ammonium + UTP → ADP + CTP + 2 H+ + Phosphate in the cytosol. CTP synthase  NH3 (EC 6.3.4.2), encoded by WP_027698980.1.
- H+ + H2O + 5-Methylcytosine ⇌ Ammonium + Thymine in the cytosol. 5-Methylcytosine aminohydrolase (EC 3.5.4.1), encoded by WP_045476348.1.

Subsystem: Nucleotide Metabolism